Ribosome - Brachyspira hampsonii
KEGG pathway bhp03010
Organism: Brachyspira hampsonii (Prokaryotes > Bacteria > Spirochaetota > Brachyspira)
Projected from a reference pathway through KEGG orthologs, so not all of it need apply to this organism.
Class: Genetic Information Processing > Translation

Genes:
- BHAMNSH16_09980: 23S ribosomal RNA [K01980]
- rrf (BHAMNSH16_09985): 5S ribosomal RNA [K01985]
- BHAMNSH16_11900: 30S ribosomal protein S1 [K02945]
- BHAMNSH16_00835: 30S ribosomal protein S2 [K02967]
- BHAMNSH16_05460: 30S ribosomal protein S3 [K02982]
- BHAMNSH16_05365: 30S ribosomal protein S4 [K02986]
- BHAMNSH16_05405: 30S ribosomal protein S5 [K02988]
- BHAMNSH16_11195: 30S ribosomal protein S6 [K02990]
- BHAMNSH16_05510: 30S ribosomal protein S7 [K02992]
- BHAMNSH16_05420: 30S ribosomal protein S8 [K02994]
- BHAMNSH16_05190: 30S ribosomal protein S9 [K02996]
- BHAMNSH16_05495: 30S ribosomal protein S10 [K02946]
- BHAMNSH16_05370: 30S ribosomal protein S11 [K02948]
- BHAMNSH16_05515: 30S ribosomal protein S12 [K02950]
- BHAMNSH16_05375: 30S ribosomal protein S13 [K02952]
- BHAMNSH16_05425: 30S ribosomal protein S14 [K02954]
- BHAMNSH16_03500: 30S ribosomal protein S15 [K02956]
- BHAMNSH16_08795: 30S ribosomal protein S16 [K02959]
- BHAMNSH16_05445: 30S ribosomal protein S17 [K02961]
- BHAMNSH16_11185: 30S ribosomal protein S18 [K02963]
- BHAMNSH16_05470: 30S ribosomal protein S19 [K02965]
- BHAMNSH16_08605: 30S ribosomal protein S20 [K02968]
- BHAMNSH16_01810: 30S ribosomal protein S21 [K02970]
- BHAMNSH16_04510: 50S ribosomal protein L1 [K02863]
- BHAMNSH16_05475: 50S ribosomal protein L2 [K02886]
- BHAMNSH16_05490: 50S ribosomal protein L3 [K02906]
- BHAMNSH16_05485: 50S ribosomal protein L4 [K02926]
- BHAMNSH16_05430: 50S ribosomal protein L5 [K02931]
- BHAMNSH16_05415: 50S ribosomal protein L6 [K02933]
- BHAMNSH16_13425: 50S ribosomal protein L9 [K02939]
- BHAMNSH16_04505: 50S ribosomal protein L10 [K02864]
- BHAMNSH16_04515: 50S ribosomal protein L11 [K02867]
- BHAMNSH16_04500: 50S ribosomal protein L7/L12 [K02935]
- BHAMNSH16_05185: 50S ribosomal protein L13 [K02871]
- BHAMNSH16_05440: 50S ribosomal protein L14 [K02874]
- BHAMNSH16_05395: 50S ribosomal protein L15 [K02876]
- BHAMNSH16_05455: 50S ribosomal protein L16 [K02878]
- BHAMNSH16_05355: 50S ribosomal protein L17 [K02879]
- BHAMNSH16_05410: 50S ribosomal protein L18 [K02881]
- BHAMNSH16_05985: 50S ribosomal protein L19 [K02884]
- BHAMNSH16_13060: 50S ribosomal protein L20 [K02887]
- BHAMNSH16_10460: 50S ribosomal protein L21 [K02888]
- BHAMNSH16_05465: 50S ribosomal protein L22 [K02890]
- BHAMNSH16_05480: 50S ribosomal protein L23 [K02892]
- BHAMNSH16_05435: 50S ribosomal protein L24 [K02895]
- BHAMNSH16_10825: 50S ribosomal protein L25 [K02897]
- BHAMNSH16_10470: 50S ribosomal protein L27 [K02899]
- BHAMNSH16_10365: 50S ribosomal protein L28 [K02902]
- BHAMNSH16_05450: 50S ribosomal protein L29 [K02904]
- BHAMNSH16_05400: 50S ribosomal protein L30 [K02907]
- BHAMNSH16_11130: 50S ribosomal protein L31 [K02909]
- BHAMNSH16_06590: 50S ribosomal protein L32 [K02911]
- BHAMNSH16_04535: 50S ribosomal protein L33 [K02913]
- BHAMNSH16_05840: 50S ribosomal protein L34 [K02914]
- BHAMNSH16_13055: 50S ribosomal protein L35 [K02916]
- BHAMNSH16_05380: 50S ribosomal protein L36 [K02919]
